PpGpp biosynthesis in Thermomonospora curvata DSM 43183

Class: Purine metabolism. Proteins placed by automatic annotation (unreviewed entries).

Sub-pathway: ppGpp from GTP
Step 1 of 2: GTP diphosphokinase (EC 2.7.6.5). Genes: Tcur_2116 (D1AEV7)
  GTP + ATP = guanosine 3'-diphosphate 5'-triphosphate + AMP [RHEA:22088]
